L-phenylalanine degradation in Nocardia huaxiensis

Class: Amino-acid degradation. Proteins placed by automatic annotation (unreviewed entries).

Other members. Genes: fahA (H0264_37350, A0A7D6V968)
